Organism: Lupinus albus
Source: MapMan bin assignment (PLAZA 5.0)

Genes assigned to this bin (2):
- Lalb_Chr01g0005641
- Lalb_Chr19g0135861

MapMan bin: Cellular respiration > tricarboxylic acid cycle > succinate dehydrogenase complex > components > membrane-anchor component SDH3
Identifier: 2.3.6.1.3
Parent bin: Cellular respiration > tricarboxylic acid cycle > succinate dehydrogenase complex > components
